Organism: Sulfitobacter donghicola DSW-25 = KCTC 12864 = JCM 14565. Proteins placed by automatic annotation (unreviewed entries).

Member: anhydro-N-acetylmuramic acid kinase (EC 2.7.1.170). Genes: anmK (DSW25_11290, A0A073IW37)
  1,6-anhydro-N-acetyl-beta-muramate + ATP + H2O = N-acetyl-D-muramate 6-phosphate + ADP + H(+) [RHEA:24952]

Pathway: 1,6-anhydro-N-acetylmuramate degradation (amino-sugar metabolism) in Sulfitobacter donghicola DSW-25 = KCTC 12864 = JCM 14565.
